A KEGG organism pathway
Organism: Aquimarina sp. BL5 (Prokaryotes > Bacteria > Bacteroidota > Aquimarina)
The steps and any description are KEGG's general ones. This genome's genes are matched to them by orthology.

Reactions
- di-trans,poly-cis-Undecaprenyl diphosphate => di-trans,poly-cis-Undecaprenyl phosphate. di-trans,poly-cis-Undecaprenyl diphosphate + H2O <=> di-trans,poly-cis-Undecaprenyl phosphate + Orthophosphate (R05627, EC 3.6.1.27). Catalysed by undecaprenyl-diphosphatase: D1818_16170; undecaprenyl-diphosphatase: D1818_21480.
- N-Acetyl-alpha-D-glucosaminyl-diphospho-ditrans,octacis-undecaprenol + UDP-N-acetyl-D-mannosamine => N-Acetyl-beta-D-mannosaminyl-(1->4)-N-acetyl-alpha-D-glucosaminyl-diphospho-ditrans,octacis-undecaprenol. UDP-N-acetyl-D-mannosamine + N-Acetyl-alpha-D-glucosaminyl-diphospho-ditrans,octacis-undecaprenol <=> N-Acetyl-beta-D-mannosaminyl-(1->4)-N-acetyl-alpha-D-glucosaminyl-diphospho-ditrans,octacis-undecaprenol + UDP (R06129, EC 2.4.1.187). Catalysed by N-acetylglucosaminyldiphosphoundecaprenol N-acetyl-beta-D-mannosaminyltransferase: D1818_14370.

This pathway is Teichoic acid biosynthesis - Aquimarina sp. BL5.
KEGG pathway aqb00552
Class: Metabolism > Glycan biosynthesis and metabolism
